(R)-noradrenaline biosynthesis in Rousettus aegyptiacus

Class: Catecholamine biosynthesis. Proteins placed by automatic annotation (unreviewed entries).

Sub-pathway: (R)-noradrenaline from dopamine
Step 1 of 1: dopamine beta-monooxygenase (EC 1.14.17.1). Genes: HJG63_003658 (A0A7J8III1)
  dopamine + 2 L-ascorbate + O2 = (R)-noradrenaline + 2 monodehydro-L-ascorbate radical + H2O [RHEA:19117]
